L-valine degradation in Paraburkholderia fungorum

Class: Amino-acid degradation. Proteins placed by automatic annotation (unreviewed entries).

Member: 3-hydroxyisobutyrate dehydrogenase (EC 1.1.1.31). Genes: SAMN05443245_4824 (A0A1H1I9K6)
  3-hydroxy-2-methylpropanoate + NAD(+) = 2-methyl-3-oxopropanoate + NADH + H(+) [RHEA:17681]
